Organism: Aphelocoma coerulescens. Proteins placed by automatic annotation (unreviewed entries).

Sub-pathway: AMP from 3',5'-cyclic AMP
Step 1 of 1: 3',5'-cyclic-AMP phosphodiesterase (EC 3.1.4.53). Genes: Pde8b (APHCOE_R01063, A0A7K7C071), Pde4d_0 (APHCOE_R01205, A0A7K7C307), Pde4c (APHCOE_R03774, A0A7K7CE80)
  3',5'-cyclic AMP + H2O = AMP + H(+) [RHEA:25277]

Pathway: 3',5'-cyclic AMP degradation (purine metabolism) in Aphelocoma coerulescens.
